Pathway: Arginine biosynthesis - Archaeoglobus profundus
KEGG pathway apo00220
Organism: Archaeoglobus profundus (Prokaryotes > Archaea > Methanobacteriota > Archaeoglobus)
The steps and any description are KEGG's general ones. This genome's genes are matched to them by orthology.
Class: Metabolism > Amino acid metabolism

## Ornithine biosynthesis, glutamate => ornithine (module M00028, complete in this genome)
(1) L-Glutamate => N-Acetyl-L-glutamate. Acetyl-CoA + L-Glutamate <=> CoA + N-Acetyl-L-glutamate (R00259, EC 2.3.1.1). Catalysed by glutamate N-acetyltransferase / amino-acid N-acetyltransferase: Arcpr_1597.
(2) N-Acetyl-L-glutamate => N-Acetyl-L-glutamate 5-phosphate. ATP + N-Acetyl-L-glutamate <=> ADP + N-Acetyl-L-glutamate 5-phosphate (R02649, EC 2.7.2.8). Catalysed by acetylglutamate kinase: Arcpr_1266.
(3) N-Acetyl-L-glutamate 5-phosphate => N-Acetyl-L-glutamate 5-semialdehyde. N-Acetyl-L-glutamate 5-semialdehyde + Orthophosphate + NADP+ <=> N-Acetyl-L-glutamate 5-phosphate + NADPH + H+ (R03443, EC 1.2.1.38). Catalysed by N-acetyl-gamma-glutamyl-phosphate reductase: Arcpr_0269.
(4) N-Acetyl-L-glutamate 5-semialdehyde => N-Acetylornithine. N-Acetylornithine + 2-Oxoglutarate <=> N-Acetyl-L-glutamate 5-semialdehyde + L-Glutamate (R02283, EC 2.6.1.11). Catalysed by acetylornithine/N-succinyldiaminopimelate aminotransferase: Arcpr_1270.
(5) N-Acetylornithine => L-Ornithine. N-Acetylornithine + H2O <=> Acetate + L-Ornithine (R00669, EC 3.5.1.16). Catalysed by acetylornithine deacetylase: Arcpr_1048. Alternatively: N-Acetylornithine + L-Glutamate <=> L-Ornithine + N-Acetyl-L-glutamate (R02282, EC 2.3.1.35). Catalysed by glutamate N-acetyltransferase / amino-acid N-acetyltransferase: Arcpr_1597.

## Arginine biosynthesis, ornithine => arginine (module M00844, complete in this genome)
(1) Carbamoyl phosphate + L-Ornithine => L-Citrulline. Carbamoyl phosphate + L-Ornithine <=> Orthophosphate + L-Citrulline (R01398, EC 2.1.3.3). Catalysed by ornithine carbamoyltransferase: Arcpr_0390.
(2) L-Citrulline + L-Aspartate => N-(L-Arginino)succinate. ATP + L-Citrulline + L-Aspartate <=> AMP + Diphosphate + N-(L-Arginino)succinate (R01954, EC 6.3.4.5). Catalysed by argininosuccinate synthase: Arcpr_1571.
(3) N-(L-Arginino)succinate => L-Arginine + Fumarate. N-(L-Arginino)succinate <=> Fumarate + L-Arginine (R01086, EC 4.3.2.1). Catalysed by argininosuccinate lyase: Arcpr_0227.

## Further reactions
* N-Acetyl-L-citrulline => L-Citrulline. N-Acetyl-L-citrulline + H2O <=> Acetate + L-Citrulline (R09107, EC 3.5.1.16). Catalysed by acetylornithine deacetylase: Arcpr_1048.
* Ammonia => L-Glutamine. ATP + L-Glutamate + Ammonia <=> ADP + Orthophosphate + L-Glutamine (R00253, EC 6.3.1.2). Catalysed by glutamine synthetase: Arcpr_0382.
* L-Glutamine => Ammonia. L-Glutamine + H2O <=> L-Glutamate + Ammonia (R00256, EC 3.5.1.2). Catalysed by phosphoribosylformylglycinamidine synthase subunit PurQ / glutaminase: Arcpr_0820.
* 2-Oxoglutarate => L-Glutamate. L-Aspartate + 2-Oxoglutarate <=> Oxaloacetate + L-Glutamate (R00355, EC 2.6.1.1). Catalysed by aspartate aminotransferase: Arcpr_1434, Arcpr_0528.

## Modules complete in this genome
* Ornithine biosynthesis, glutamate => ornithine (M00028)
* Arginine biosynthesis, ornithine => arginine (M00844)
